One subsystem of EMBL GEMs Legionella wadsworthii DSM 21896 ATCC 33877, a genome-scale metabolic model of Legionella wadsworthii DSM 21896 ATCC 33877: 3 reactions and 1 gene.
The model file names no subsystems; reactions are grouped by the subsystem or pathway that their identifiers have in BiGG, VMH, KEGG or MetaCyc, so a group may be only a fragment of its pathway.

- UTP + R Mevalonate -> H+ + UDP + R 5 Phosphomevalonate in the cytosol. Mevalonate kinase  utp (EC 2.7.1.36), no gene assigned.
- ATP + R 5 Phosphomevalonate -> ADP + R 5 Diphosphomevalonate in the cytosol. Phosphomevalonate kinase (EC 2.7.4.2), no gene assigned.
- ATP + R 5 Diphosphomevalonate -> ADP + CO2 + Isopentenyl diphosphate + Phosphate in the cytosol. Diphosphomevalonate decarboxylase (EC 4.1.1.33), encoded by WP_031564900.1.

Subsystem: Sterol Biosynthesis